Organism: Triticum dicoccoides
Source: MapMan bin assignment (PLAZA 5.0)

Genes assigned to this bin (1):
- TRIDC6BG056130

MapMan bin: Photosynthesis > photophosphorylation > photosystem I > LHC-I complex > component LHCa5
Identifier: 1.1.4.1.5
Parent bin: Photosynthesis > photophosphorylation > photosystem I > LHC-I complex
